AMP biosynthesis via de novo pathway in Ligilactobacillus ruminis ATCC 27782

Class: Purine metabolism. Proteins placed by automatic annotation (unreviewed entries).

Sub-pathway: AMP from IMP
Step 1 of 2: adenylosuccinate synthase (EC 6.3.4.4). Genes: purA (LRC_00320, G2SPL2)
  IMP + L-aspartate + GTP = N(6)-(1,2-dicarboxyethyl)-AMP + GDP + phosphate + 2 H(+) [RHEA:15753]
Step 2 of 2: adenylosuccinate lyase (EC 4.3.2.2). Genes: purB (LRC_11370, G2SP86)
  (2S)-2-[5-amino-1-(5-phospho-beta-D-ribosyl)imidazole-4-carboxamido]succinate = 5-amino-1-(5-phospho-beta-D-ribosyl)imidazole-4-carboxamide + fumarate [RHEA:23920]
  N(6)-(1,2-dicarboxyethyl)-AMP = fumarate + AMP [RHEA:16853]
